Organism: Homo sapiens
Evidence: text mining, prediction, high-throughput screens or automatic expansion of pathway diagrams; not curated as such by hand

Text-mined or predicted regulation:
- Transcription factors without a cited paper, each regulates transcription of [this gene product]: CTCF, E2F4, EGR1, ETS1, FOXP1 [PAZAR, DoRothEA confidence D]; REST [ENCODE-proximal]

Intercellular roles and location: cell surface, transmembrane

Target: TMEM145
Identifier: Q8NBT3
Protein name: Transmembrane protein 145